Succinyl-CoA degradation in Aspergillus brasiliensis CBS 101740

Class: Ketone metabolism. Proteins placed by automatic annotation (unreviewed entries).

Sub-pathway: acetoacetyl-CoA from succinyl-CoA
Step 1 of 1: 3-oxoacid CoA-transferase (EC 2.8.3.5). Genes: ASPBRDRAFT_28442 (A0A1L9UNC4), ASPBRDRAFT_119640 (A0A1L9UUC2), ASPBRDRAFT_194011 (A0A1L9UUW9)
  a 3-oxo acid + succinyl-CoA = a 3-oxoacyl-CoA + succinate [RHEA:24564]
